AGORA2 Corynebacterium provencense DSM 101074: Propanoate metabolism
Organism: Corynebacterium provencense DSM 101074
7 reactions and 17 genes.

reaction | equation | compartment | EC | gene rule | PMID
Acetoacetyl Coenzyme A:Acetate Coa-Transferase | Acetoacetate + ATP + CoA → Acetoacetyl-CoA + AMP + Diphosphate | cytosol | 6.2.1.16 | BN3906_RS01990 or BN3906_RS02195 or BN3906_RS09990 or BN3906_RS08530 or BN3906_RS13020 or BN3906_RS08410 or BN3906_RS07935 or BN3906_RS06760 | -
2-Methylcitrate Synthase | H2O + Oxaloacetate + Propanoyl-CoA → 2-methylcitrate(3-) + CoA + H+ | cytosol | 2.3.3.5 | BN3906_RS05725 | -
2-methylcitrate dehydratase | 2-methylcitrate(3-) → (Z)-but-2-ene-1,2,3-tricarboxylate + H2O | cytosol | 4.2.1.79 | BN3906_RS00430 or BN3906_RS05735 | -
2-Methylisocitrate Dehydratase | (Z)-but-2-ene-1,2,3-tricarboxylate + H2O ⇌ (2S,3R)-3-hydroxybutane-1,2,3-tricarboxylate | cytosol | 4.2.1.99 | BN3906_RS09700 | -
methylisocitrate lyase | (2S,3R)-3-hydroxybutane-1,2,3-tricarboxylate ⇌ Pyruvate + Succinate | cytosol | 4.1.3.30 | BN3906_RS05730 | -
Propionyl-CoA carboxylase | ATP + Bicarbonate + Propanoyl-CoA → ADP + H+ + (S)-methylmalonyl-CoA(5-) + phosphate | cytosol | 6.4.1.3 | BN3906_RS10735 or BN3906_RS06875 or BN3906_RS02650 | -
Phosphate acetyltransferase | phosphate + Propanoyl-CoA → CoA + Propanoyl phosphate | cytosol | 2.3.1.8 | BN3906_RS07735 | -